Organism: Brassica rapa
Source: MapMan bin assignment (PLAZA 5.0)

Reverse transcriptase protein component TERT (1):
BraA10t44297Z

Associated component POT (2):
BraA09t37672Z BraA10t45047Z

Associated TERT:POT-interacting component ARM (1):
BraA01t00432Z

MapMan bin: Cell cycle organisation > DNA replication > telomere replication > telomerase ribonucleoprotein complex
Identifier: 13.2.5.1
Parent bin: Cell cycle organisation > DNA replication > telomere replication
Child terms with annotated genes: Cell cycle organisation > DNA replication > telomere replication > telomerase ribonucleoprotein complex > reverse transcriptase protein component TERT (1); Cell cycle organisation > DNA replication > telomere replication > telomerase ribonucleoprotein complex > associated component POT (2); Cell cycle organisation > DNA replication > telomere replication > telomerase ribonucleoprotein complex > associated TERT:POT-interacting component ARM (1)
